Mitochondrial complex III assembly
Organism: Gallus gallus. WikiPathways WP4921.
This pathway was inferred from Homo sapiens pathway WP4921.gpml (WP4921_r116643) with a 86.0% conversion rate.
Classified as: electron transport chain pathway; oxidative phosphorylation pathway

Complex III or quinol-cytochrome c reductase performs electron transfer coupled to proton pumping. It occurs as a symmetrical, tightly bound dimer (referred to as cIII2). This dimerisation occurs prior to the pre CIII complex formation, annotated as pre-CIII(2). Each monomer is composed of a catalytic core containing MT-CYB, CYC1 and UQCRFS1. An additional seven subunits are required for stability and/or correct assembly of the enzyme, but are not involved in the catalysis, but .

Interactions (the order is not curated; it follows the arrows of the diagram):
1. (C26H6ORF125, CYTB, UQCC1) + heme b -> (UQCC3, C26H6ORF125, CYTB, UQCC1) (promoted by UQCC3)
2. (C26H6ORF125, CYTB, UQCC1) is linked to MT-CYB Translational activity
3. (UQCC3, C26H6ORF125, CYTB, UQCC1) + heme b -> (UQCC3, CYTB, UQCRB, UQCRQ) + (C26H6ORF125, UQCC1) (promoted by (UQCRB, UQCRQ))
4. (UQCC3, CYTB, UQCRB, UQCRQ) -> (CYTB, UQCRB, UQCRQ, UQCRHL, UQCRC2, UQCRC1, CYC1) + UQCC3 (promoted by UQCRHL, (UQCRC2, UQCRC1, CYC1))
5. (CYTB, UQCRB, UQCRQ, UQCRHL, UQCRC2, UQCRC1, CYC1) -> (CYTB, UQCRB, UQCRQ, UQCRHL, UQCRC2, UQCRC1, CYC1, UQCR11, UQCR10, LYRM7, UQCRFS1, BCS1L) (promoted by UQCR11, UQCRFS1, UQCR10)
6. (CYTB, UQCRB, UQCRQ, UQCRHL, UQCRC2, UQCRC1, CYC1, UQCR11, UQCR10, LYRM7, UQCRFS1, BCS1L) -> (TTC19, CYTB, UQCRB, UQCRQ, UQCRHL, UQCRC2, UQCRC1, CYC1, UQCR11, UQCR10, LYRM7, UQCRFS1, BCS1L) (promoted by TTC19)
7. (C26H6ORF125, UQCC1) is linked to MT-CYB Translational activity
8. 2Fe-2S -> UQCRFS1

Also drawn, without a connecting line: BCS1L; LYRM7

Genes and proteins (15): UQCC3, C26H6ORF125, UQCRHL, UQCRC2, LYRM7, UQCR11, UQCRB, UQCRC1, CYTB, UQCRQ, UQCRFS1, BCS1L, UQCC1, TTC19, UQCR10

Metabolites: heme b, 2Fe-2S

Diagram labels: Complex III; Pre-cIII(2); Dimerisation; Fe-S Transfer Complex
References:
- Signes A et al. (2018) Assembly of mammalian oxidative phosphorylation complexes I-V and supercomplexes. Essays Biochem. PMID 30030361